# Peptidoglycan biosynthesis - Brevundimonas intermedia
KEGG pathway bir00550
Organism: Brevundimonas intermedia (Prokaryotes > Bacteria > Alphaproteobacteria > Brevundimonas)
Derived from the reference map by orthology, which does not show that the pathway is active here.
Only part of this genome's gene assignments is listed here.
Class: Metabolism > Glycan biosynthesis and metabolism

Reactions
  UDP-N-acetyl-alpha-D-glucosamine => UDP-N-acetyl-3-(1-carboxyvinyl)-D-glucosamine. Phosphoenolpyruvate + UDP-N-acetyl-alpha-D-glucosamine <=> UDP-N-acetyl-3-(1-carboxyvinyl)-D-glucosamine + Orthophosphate (R00660, EC 2.5.1.7). Catalysed by UDP-N-acetylglucosamine 1-carboxyvinyltransferase: murA (ACETKC_06625).
  UDP-N-acetyl-3-(1-carboxyvinyl)-D-glucosamine => UDP-N-acetylmuramate. UDP-N-acetylmuramate + NAD+ <=> UDP-N-acetyl-3-(1-carboxyvinyl)-D-glucosamine + NADH + H+ (R03191, EC 1.3.1.98). Catalysed by UDP-N-acetylmuramate dehydrogenase: murB (ACETKC_13405).
  UDP-N-acetylmuramate => UDP-N-acetylmuramoyl-L-alanine. ATP + UDP-N-acetylmuramate + L-Alanine <=> ADP + Orthophosphate + UDP-N-acetylmuramoyl-L-alanine (R03193, EC 6.3.2.8). Catalysed by UDP-N-acetylmuramate--alanine ligase: murC (ACETKC_13410), murC (ACETKC_14785).
  UDP-N-acetylmuramoyl-L-alanine => UDP-N-acetylmuramoyl-L-alanyl-D-glutamate. ATP + UDP-N-acetylmuramoyl-L-alanine + D-Glutamate <=> ADP + Orthophosphate + UDP-N-acetylmuramoyl-L-alanyl-D-glutamate (R02783, EC 6.3.2.9). Catalysed by UDP-N-acetylmuramoylalanine--D-glutamate ligase: murD (ACETKC_03995).
  UDP-N-acetylmuramoyl-L-alanyl-gamma-D-glutamyl-L-lysine + D-Alanyl-D-alanine => UDPMurNAc(oyl-L-Ala-D-gamma-Glu-L-Lys-D-Ala-D-Ala). ATP + UDP-N-acetylmuramoyl-L-alanyl-gamma-D-glutamyl-L-lysine + D-Alanyl-D-alanine <=> ADP + Orthophosphate + UDPMurNAc(oyl-L-Ala-D-gamma-Glu-L-Lys-D-Ala-D-Ala) (R04573, EC 6.3.2.10). Catalysed by UDP-N-acetylmuramoyl-tripeptide--D-alanyl-D-alanine ligase: murF (ACETKC_03985).
  UDPMurNAc(oyl-L-Ala-D-gamma-Glu-L-Lys-D-Ala-D-Ala) + di-trans,poly-cis-Undecaprenyl phosphate => MurAc(oyl-L-Ala-D-gamma-Glu-L-Lys-D-Ala-D-Ala)-diphospho-undecaprenol. UDPMurNAc(oyl-L-Ala-D-gamma-Glu-L-Lys-D-Ala-D-Ala) + di-trans,poly-cis-Undecaprenyl phosphate <=> UMP + MurAc(oyl-L-Ala-D-gamma-Glu-L-Lys-D-Ala-D-Ala)-diphospho-undecaprenol (R05629, EC 2.7.8.13). Catalysed by phospho-N-acetylmuramoyl-pentapeptide-transferase: mraY (ACETKC_03990).
  MurAc(oyl-L-Ala-D-gamma-Glu-L-Lys-D-Ala-D-Ala)-diphospho-undecaprenol => Undecaprenyl-diphospho-N-acetylmuramoyl-(N-acetylglucosamine)-L-alanyl-gamma-D-glutamyl-L-lysyl-D-alanyl-D-alanine. MurAc(oyl-L-Ala-D-gamma-Glu-L-Lys-D-Ala-D-Ala)-diphospho-undecaprenol + UDP-N-acetyl-alpha-D-glucosamine <=> Undecaprenyl-diphospho-N-acetylmuramoyl-(N-acetylglucosamine)-L-alanyl-gamma-D-glutamyl-L-lysyl-D-alanyl-D-alanine + UDP (R05662, EC 2.4.1.227). Catalysed by UDP-N-acetylglucosamine--N-acetylmuramyl-(pentapeptide) pyrophosphoryl-undecaprenol N-acetylglucosamine transferase: murG (ACETKC_04005).
  UDP-N-acetylmuramoyl-L-alanyl-gamma-D-glutamyl-meso-2,6-diaminopimelate + D-Alanyl-D-alanine => UDP-N-acetylmuramoyl-L-alanyl-D-glutamyl-6-carboxy-L-lysyl-D-alanyl-D-alanine. ATP + UDP-N-acetylmuramoyl-L-alanyl-gamma-D-glutamyl-meso-2,6-diaminopimelate + D-Alanyl-D-alanine <=> ADP + Orthophosphate + UDP-N-acetylmuramoyl-L-alanyl-D-glutamyl-6-carboxy-L-lysyl-D-alanyl-D-alanine (R04617, EC 6.3.2.10). Catalysed by UDP-N-acetylmuramoyl-tripeptide--D-alanyl-D-alanine ligase: murF.
  UDP-N-acetylmuramoyl-L-alanyl-D-glutamyl-6-carboxy-L-lysyl-D-alanyl-D-alanine + di-trans,poly-cis-Undecaprenyl phosphate => Undecaprenyl-diphospho-N-acetylmuramoyl-L-alanyl-D-glutamyl-meso-2,6-diaminopimeloyl-D-alanyl-D-alanine. UDP-N-acetylmuramoyl-L-alanyl-D-glutamyl-6-carboxy-L-lysyl-D-alanyl-D-alanine + di-trans,poly-cis-Undecaprenyl phosphate <=> UMP + Undecaprenyl-diphospho-N-acetylmuramoyl-L-alanyl-D-glutamyl-meso-2,6-diaminopimeloyl-D-alanyl-D-alanine (R05630, EC 2.7.8.13). Catalysed by phospho-N-acetylmuramoyl-pentapeptide-transferase: mraY.
  Undecaprenyl-diphospho-N-acetylmuramoyl-L-alanyl-D-glutamyl-meso-2,6-diaminopimeloyl-D-alanyl-D-alanine => Undecaprenyl-diphospho-N-acetylmuramoyl-(N-acetylglucosamine)-L-alanyl-D-glutamyl-meso-2,6-diaminopimeloyl-D-alanyl-D-alanine. Undecaprenyl-diphospho-N-acetylmuramoyl-L-alanyl-D-glutamyl-meso-2,6-diaminopimeloyl-D-alanyl-D-alanine + UDP-N-acetyl-alpha-D-glucosamine <=> Undecaprenyl-diphospho-N-acetylmuramoyl-(N-acetylglucosamine)-L-alanyl-D-glutamyl-meso-2,6-diaminopimeloyl-D-alanyl-D-alanine + UDP (R05032, EC 2.4.1.227). Catalysed by UDP-N-acetylglucosamine--N-acetylmuramyl-(pentapeptide) pyrophosphoryl-undecaprenol N-acetylglucosamine transferase: murG.
  UDP-N-acetyl-3-(1-carboxyvinyl)-D-glucosamine => UDP-N-acetylmuramate. UDP-N-acetylmuramate + NADP+ <=> UDP-N-acetyl-3-(1-carboxyvinyl)-D-glucosamine + NADPH + H+ (R03192, EC 1.3.1.98). Catalysed by UDP-N-acetylmuramate dehydrogenase: murB.
  trans,trans-Farnesyl diphosphate => di-trans,poly-cis-Undecaprenyl diphosphate. trans,trans-Farnesyl diphosphate + 8 Isopentenyl diphosphate <=> di-trans,poly-cis-Undecaprenyl diphosphate + 8 Diphosphate (R06447, EC 2.5.1.31). Catalysed by undecaprenyl diphosphate synthase: uppS (ACETKC_09770).

Other genes on the map
  ACETKC_03975: peptidoglycan D,D-transpeptidase FtsI family protein [K03587; EC 3.4.16.4]
  mtgA (ACETKC_17415): peptidoglycan glycosyltransferase [K03814; EC 2.4.99.28]
  mrdA (ACETKC_07020): penicillin-binding protein 2 [K05515; EC 3.4.16.4]
  rodA (ACETKC_07025): peptidoglycan glycosyltransferase [K05837; EC 2.4.99.28]
